Triacylglycerol biosynthesis in Streptomyces netropsis

Class: Glycerolipid metabolism. Proteins placed by automatic annotation (unreviewed entries).

Member: diacylglycerol O-acyltransferase (EC 2.3.1.20). Genes: FHS38_003331 (A0A7W7LBR1), FHS38_005748 (A0A7W7LGU5)
  an acyl-CoA + a 1,2-diacyl-sn-glycerol = a triacyl-sn-glycerol + CoA [RHEA:10868]
